AGORA2 Paeniclostridium sordellii UMC1: Glutamate metabolism
Organism: Paeniclostridium sordellii UMC1
8 reactions and 14 genes.
Reactions are grouped by the subsystem they have in other AGORA2 strains.

- D-Glutamate <-> L-glutamate in the cytoplasm. glutamate racemase (EC 5.1.1.3), encoded by Paeniclostridium_sordellii_UMC1__.RAST.CDS.204.
- 2-Oxoglutarate + L-alanine <-> L-glutamate + Pyruvate in the cytoplasm. L-Alanine Transaminase (EC 2.6.1.2), no gene assigned.
- ATP + L-glutamate + Ammonium -> ADP + L-glutamine + H+ + phosphate in the cytoplasm. Glutamine Synthetase (EC 6.3.1.2), encoded by Paeniclostridium_sordellii_UMC1__.RAST.CDS.3162.
- L-glutamine + H2O -> L-glutamate + Ammonium in the cytoplasm. glutaminase (EC 1.4.1.13, 1.4.7.1, 3.5.1.2, 3.5.1.38, 4.3.3.6, 6.3.4.2, 6.3.5.2, 6.3.5.4, 6.3.5.5), encoded by Paeniclostridium_sordellii_UMC1__.RAST.CDS.1801 or Paeniclostridium_sordellii_UMC1__.RAST.CDS.3338.
- L-glutamate + H+ -> 4-Aminobutanoate + CO2 in the cytoplasm. Glutamate Decarboxylase (EC 4.1.1.15), encoded by Paeniclostridium_sordellii_UMC1__.RAST.CDS.1414 or Paeniclostridium_sordellii_UMC1__.RAST.CDS.2992 or Paeniclostridium_sordellii_UMC1__.RAST.CDS.1849 or Paeniclostridium_sordellii_UMC1__.RAST.CDS.1416 or Paeniclostridium_sordellii_UMC1__.RAST.CDS.3010 or Paeniclostridium_sordellii_UMC1__.RAST.CDS.1847 or Paeniclostridium_sordellii_UMC1__.RAST.CDS.1845.
- L-glutamate + H2O + NAD+ -> 2-Oxoglutarate + H+ + NADH + Ammonium in the cytoplasm. glutamate dehydrogenase (NAD) (EC 1.4.1.4), encoded by Paeniclostridium_sordellii_UMC1__.RAST.CDS.3425.
- 2 L-glutamate + NADP+ <-> 2-Oxoglutarate + L-glutamine + H+ + NADPH in the cytoplasm. L-Glutamate:NADP+ oxidoreductase (transaminating) (EC 1.4.1.13), encoded by Paeniclostridium_sordellii_UMC1__.RAST.CDS.2523 and Paeniclostridium_sordellii_UMC1__.RAST.CDS.3174.
- 1-Pyrroline-5-carboxylate + 2 H2O + NAD+ -> L-glutamate + H+ + NADH in the cytoplasm. 1-pyrroline-5-carboxylate dehydrogenase (EC 1.5.1.12), no gene assigned.

Genes: Paeniclostridium_sordellii_UMC1__.RAST.CDS.3162, Paeniclostridium_sordellii_UMC1__.RAST.CDS.1414, Paeniclostridium_sordellii_UMC1__.RAST.CDS.2992, Paeniclostridium_sordellii_UMC1__.RAST.CDS.1849, Paeniclostridium_sordellii_UMC1__.RAST.CDS.1416, Paeniclostridium_sordellii_UMC1__.RAST.CDS.3010, Paeniclostridium_sordellii_UMC1__.RAST.CDS.1847, Paeniclostridium_sordellii_UMC1__.RAST.CDS.1845, Paeniclostridium_sordellii_UMC1__.RAST.CDS.3425, Paeniclostridium_sordellii_UMC1__.RAST.CDS.1801, Paeniclostridium_sordellii_UMC1__.RAST.CDS.3338, Paeniclostridium_sordellii_UMC1__.RAST.CDS.2523, Paeniclostridium_sordellii_UMC1__.RAST.CDS.3174, Paeniclostridium_sordellii_UMC1__.RAST.CDS.204